Glyoxylate and dicarboxylate metabolism in Sutterella megalosphaeroides
Subsystem of 2259134.3 (emmamglass/PATHGENN), a genome-scale metabolic model of Sutterella megalosphaeroides. It holds 4 reactions and 10 genes.
The model file names no subsystems; reactions are grouped by the subsystem or pathway that their identifiers have in BiGG, VMH, KEGG or MetaCyc, so a group may be only a fragment of its pathway.
The model names genes by KEGG entries, such as mmas:MYMAC_006077. These are probably homologs, not this organism's own genes.

1. Aminomethyltransferase, EC 1.4.4.2, 1.8.1.4, 2.1.2.10
   NAD + Glycine + Tetrahydrofolate ⇌ NADH + CO2 + NH3 + 5-10-Methylenetetrahydrofolate  (cytosol)
   Genes: mmas:MYMAC_006077

2. Phosphoglycolate Phosphatase, Glyoxysomal, EC 3.1.3.18
   2-Phosphoglycolate + H2O → Phosphate + Glycolate  (cytosol)
   Genes: sutt:SUTMEG_03470 or hdt:HYPDE_31078 or sutt:SUTMEG_06460

3. Nad+ Oxidoreductase, EC 1.17.1.9, 1.2.1.2
   NAD + Formate → NADH + CO2  (cytosol)
   Genes: sutt:SUTMEG_01470 or sutk:FG381_04425 or sutt:SUTMEG_06590 or sutk:FG381_04420

4. (R,R)-Tartrate Hydro-Lyase (Oxaloacetate-Forming), EC 4.2.1.32
   Tartrate → H2O + Oxaloacetate  (cytosol)
   Genes: sutt:SUTMEG_16500 or sutt:SUTMEG_16510

Genes: mmas:MYMAC_006077, sutt:SUTMEG_03470, hdt:HYPDE_31078, sutt:SUTMEG_06460, sutt:SUTMEG_01470, sutk:FG381_04425, sutt:SUTMEG_06590, sutk:FG381_04420, sutt:SUTMEG_16500, sutt:SUTMEG_16510